Organism: Chloracidobacterium thermophilum B. Proteins placed by automatic annotation (unreviewed entries).

Sub-pathway: menaquinol from 1,4-dihydroxy-2-naphthoate
Step 2 of 2: demethylmenaquinone methyltransferase (EC 2.1.1.163). Genes: menG (Cabther_A0515, G2LI57)
  a 2-demethylmenaquinol + S-adenosyl-L-methionine = a menaquinol + S-adenosyl-L-homocysteine + H(+) [RHEA:42640]

Not placed at a step:
Member: futalosine hydrolase (EC 3.2.2.26). Genes: mqnB (Cabther_A0064, G2LFB1)
  futalosine + H2O = dehypoxanthine futalosine + hypoxanthine [RHEA:25904]
Member: aminodeoxyfutalosine synthase (EC 2.5.1.120). Genes: mqnE (Cabther_A0580, G2LEB8)
  3-[(1-carboxyvinyl)-oxy]benzoate + S-adenosyl-L-methionine + H2O = 6-amino-6-deoxyfutalosine + hydrogencarbonate + L-methionine + H(+) [RHEA:33075]
Member: cyclic dehypoxanthinyl futalosine synthase (EC 1.21.98.1). Genes: mqnC (Cabther_B0624, G2LKL5)
  dehypoxanthine futalosine + S-adenosyl-L-methionine = cyclic dehypoxanthinylfutalosinate + 5'-deoxyadenosine + L-methionine + H(+) [RHEA:33083]
Member: 5,8-dihydroxy-2-naphthoate synthase (EC 4.1.99.29). Genes: mqnD (Cabther_A0967, G2LFS9)
  cyclic dehypoxanthinylfutalosinate = 1,4-dihydroxy-6-naphthoate + dihydroxyacetone [RHEA:33087]
Member: chorismate dehydratase (EC 4.2.1.151). Genes: mqnA (Cabther_A1501, G2LIN3)
  chorismate = 3-[(1-carboxyvinyl)-oxy]benzoate + H2O [RHEA:40051]

Pathway: menaquinone biosynthesis (quinol/quinone metabolism) in Chloracidobacterium thermophilum B.
